7-cyano-7-deazaguanine biosynthesis in Streptomyces viridochromogenes DSM 40736

Class: Purine metabolism. Proteins placed by automatic annotation (unreviewed entries).

Member: 6-carboxytetrahydropterin synthase (EC 4.1.2.50). Genes: SSQG_06601 (D9X5V2)
  7,8-dihydroneopterin 3'-triphosphate + H2O = 6-carboxy-5,6,7,8-tetrahydropterin + triphosphate + acetaldehyde + 2 H(+) [RHEA:27966]
